D-alanine biosynthesis in Pediococcus acidilactici DSM 20284

Class: Amino-acid biosynthesis. Proteins placed by automatic annotation (unreviewed entries).

Sub-pathway: D-alanine from L-alanine
Step 1 of 1: alanine racemase (EC 5.1.1.1). Genes: alr (HMPREF0623_1003, E0NGF6)
  L-alanine = D-alanine [RHEA:20249]
